Organism: Methanobacterium formicicum. Proteins placed by automatic annotation (unreviewed entries).

Sub-pathway: cob(II)yrinate a,c-diamide from sirohydrochlorin (anaerobic route)
Step 1 of 10: sirohydrochlorin cobaltochelatase (EC 4.99.1.3); sirohydrochlorin nickelchelatase (EC 4.99.1.11). Genes: cbiX (MB9_1791, A0A089ZF76), cbiX (MB9_2321, A0A089ZJ62)
  Co-sirohydrochlorin + 2 H(+) = sirohydrochlorin + Co(2+) [RHEA:15893]
  Ni-sirohydrochlorin + 2 H(+) = sirohydrochlorin + Ni(2+) [RHEA:52796]
Step 6 of 10: cobalt-precorrin-5B (C(1))-methyltransferase (EC 2.1.1.195). Genes: cbiD (MB9_0838, A0A089ZI83)
  Co-precorrin-5B + S-adenosyl-L-methionine = Co-precorrin-6A + S-adenosyl-L-homocysteine [RHEA:26285]
Step 8 of 10: cobalt-precorrin-6B (C(15))-methyltransferase [decarboxylating] (EC 2.1.1.196). Genes: cbiT (MB9_1252, A0A0S4FPE1)
  Co-precorrin-6B + S-adenosyl-L-methionine = Co-precorrin-7 + S-adenosyl-L-homocysteine + CO2 [RHEA:36067]

Sub-pathway: adenosylcobalamin from cob(II)yrinate a,c-diamide
Step 7 of 7: adenosylcobinamide-GDP ribazoletransferase (EC 2.7.8.26). Genes: cobS (MB9_1950, A0A0S4FRA7)
  alpha-ribazole 5'-phosphate + adenosylcob(III)inamide-GDP = adenosylcob(III)alamin 5'-phosphate + GMP + H(+) [RHEA:23560]
  alpha-ribazole + adenosylcob(III)inamide-GDP = adenosylcob(III)alamin + GMP + H(+) [RHEA:16049]

Not placed at a step:
Other members. Genes: MB9_0073 (A0A089ZDQ5), cobQ (MB9_0585, A0A089ZET5), cbiC (MB9_0677, A0A089ZIG8), MB9_0566 (A0A089ZIL9), MB9_2367 (A0A089ZJ78), cobD (MB9_2425, A0A090I3K8), cbiN (MB9_0769, A0A090I590), cbiM (MB9_0768, A0A0S4FMY1), cbiF (MB9_1385, A0A0S4FPK5), cbiH (MB9_2416, A0A0S4FSP3)

Pathway: adenosylcobalamin biosynthesis (cofactor biosynthesis) in Methanobacterium formicicum.
